Organism: Miscanthus sinensis
Source: MapMan bin assignment (PLAZA 5.0)

Genes assigned to this bin (6):
Misin01G079400, Misin02G075800, Misin07G193600, Misin11G044100, Misin12G053000, MisinT108100

MapMan bin: Protein biosynthesis > translation elongation > eEF5 poly-P/G elongation factor activity > regulatory eEF5 hypusination > deoxyhypusine synthase
Identifier: 17.5.3.2.1
Parent bin: Protein biosynthesis > translation elongation > eEF5 poly-P/G elongation factor activity > regulatory eEF5 hypusination
